# Predicted complex ACTBL2-SSH1-TWF2
Organism: Homo sapiens
Complex Portal accession: CPX-25678

Components:
ACTBL2 (Beta-actin-like protein 2, UniProt Q562R1)
TWF2 (Twinfilin-2, UniProt Q6IBS0)
SSH1 (Protein phosphatase Slingshot homolog 1, UniProt Q8WYL5)

hu.MAP: huMAP3_06725.1
Evidence: machine learning method evidence used in automatic assertion (ECO:0008004)